Dimethylallyl diphosphate biosynthesis in Terasakiella magnetica

Class: Isoprenoid biosynthesis. Proteins placed by automatic annotation (unreviewed entries).

Sub-pathway: dimethylallyl diphosphate from (2E)-4-hydroxy-3-methylbutenyl diphosphate
Step 1 of 1: 4-hydroxy-3-methylbut-2-enyl diphosphate reductase (EC 1.17.7.4). Genes: ispH (MTBPR1_110023, A0A1C3REC9)
  isopentenyl diphosphate + 2 oxidized [2Fe-2S]-[ferredoxin] + H2O = (2E)-4-hydroxy-3-methylbut-2-enyl diphosphate + 2 reduced [2Fe-2S]-[ferredoxin] + 2 H(+) [RHEA:24488]
  dimethylallyl diphosphate + 2 oxidized [2Fe-2S]-[ferredoxin] + H2O = (2E)-4-hydroxy-3-methylbut-2-enyl diphosphate + 2 reduced [2Fe-2S]-[ferredoxin] + 2 H(+) [RHEA:24825]
